Iron-sulfur cluster biosynthesis in Pseudocercospora eumusae

Class: Cofactor biosynthesis. Proteins placed by automatic annotation (unreviewed entries).

Other members. Genes: AC578_213 (A0A139HJ22)
